Path2Models BMID000000141467: Ascorbate and aldarate metabolism
Organism: Takifugu rubripes
7 reactions and 13 genes.
The model assigns no subsystems; reactions are grouped by the KEGG pathway of their KEGG reaction, so a group may be only a fragment of its pathway. Arrows are two-way because the pipeline did not curate directions.

1. ATP:D-glucuronate 1-phosphotransferase, EC 2.7.1.43
   H(+) + 1-phosphonato-alpha-D-glucuronate(3-) + ADP <-> D-glucopyranuronate + ATP  (intracellular)
   Genes: gkup

2. myo-Inositol:oxygen oxidoreductase, EC 1.13.99.1
   H(+) + H2O + D-glucopyranuronate <-> myo-inositol + dioxygen  (intracellular)
   Genes: miox

3. UDP-glucuronate glucuronohydrolase, EC 2.4.1.17, 3.2.1.-
   H2O + UDP-alpha-D-glucuronate(3-) <-> H(+) + UDP + D-glucopyranuronate  (intracellular)
   Genes: LOC101071697 or LOC101071697 or ugt5g1 or LOC101079875

4. 2,5-dioxopentanoate:NADP+ 5-oxidoreductase, EC 1.2.1.-, 1.2.1.26, 1.2.1.3
   H2O + NADP(+) + 2,5-dioxopentanoate <-> 2 H(+) + 2-oxoglutarate + NADPH  (intracellular)
   Genes: aldh3a2b or LOC101075274 or LOC101077479

5. L-Gulono-1,4-lactone lactonohydrolase, EC 3.1.1.17, 3.1.1.25
   H2O + L-gulono-1,4-lactone <-> H(+) + L-gulonate  (intracellular)
   Genes: rgn

6. UDP-glucose:NAD+ 6-oxidoreductase, EC 1.1.1.22
   H2O + UDP-D-glucose(2-) + 2 NAD(+) <-> 3 H(+) + 2 NADH(2-) + UDP-alpha-D-glucuronate(3-)  (intracellular)
   Genes: ugdh

7. D-Glucuronolactone:NAD+ oxidoreductase, EC 1.2.1.3
   3 H(+) + NADH(2-) + D-glucarate <-> D-glucurono-6,3-lactone + 2 H2O + NAD(+)  (intracellular)
   Genes: aldh9a1b or aldh3a2b or aldh7a1 or LOC101068320 or LOC101075274 or LOC101077479

Genes: ugdh, gkup, aldh3a2b, LOC101075274, LOC101077479, miox, rgn, aldh9a1b, aldh7a1, LOC101068320, LOC101071697, ugt5g1, LOC101079875